Pathway: Aminoacyl-tRNA biosynthesis - Drosophila navojoa
KEGG pathway dnv00970
Organism: Drosophila navojoa (Eukaryotes > Animals > Insects > Diptera)
The steps and any description are KEGG's general ones. This genome's genes are matched to them by orthology.
Class: Genetic Information Processing > Translation

[Reactions]
- L-Tyrosine => L-Tyrosyl-tRNA(Tyr). ATP + L-Tyrosine + tRNA(Tyr) <=> AMP + Diphosphate + L-Tyrosyl-tRNA(Tyr) (R02918, EC 6.1.1.1). Catalysed by tyrosyl-tRNA synthetase: TyrRS-m (108654237), TyrRS (108651136).
- L-Alanine => L-Alanyl-tRNA. ATP + L-Alanine + tRNA(Ala) <=> AMP + Diphosphate + L-Alanyl-tRNA (R03038, EC 6.1.1.7). Catalysed by alanyl-tRNA synthetase: AlaRS-m (108651188), AlaRS (108649848).
- L-Arginine => L-Arginyl-tRNA(Arg). ATP + L-Arginine + tRNA(Arg) <=> AMP + Diphosphate + L-Arginyl-tRNA(Arg) (R03646, EC 6.1.1.19). Catalysed by arginyl-tRNA synthetase: ArgRS (108658184), 108658134, ArgRS-m (108659274).
- L-Asparagine => L-Asparaginyl-tRNA(Asn). ATP + L-Asparagine + tRNA(Asn) <=> AMP + Diphosphate + L-Asparaginyl-tRNA(Asn) (R03648, EC 6.1.1.22). Catalysed by asparaginyl-tRNA synthetase: AsnRS-m (108653232), AsnRS (115563207).
- L-Asparaginyl-tRNA(Asn) => L-Aspartyl-tRNA(Asn). L-Asparaginyl-tRNA(Asn) + L-Glutamate + Orthophosphate + ADP <=> L-Aspartyl-tRNA(Asn) + L-Glutamine + ATP + H2O (R04212, EC 6.3.5.6). Catalysed by aspartyl-tRNA(Asn)/glutamyl-tRNA(Gln) amidotransferase subunit A: GatA (108659079); aspartyl-tRNA(Asn)/glutamyl-tRNA(Gln) amidotransferase subunit B: GatB (108658898); aspartyl-tRNA(Asn)/glutamyl-tRNA(Gln) amidotransferase subunit C: GatC (115562805).
- L-Cysteine => L-Cysteinyl-tRNA(Cys). ATP + L-Cysteine + tRNA(Cys) <=> AMP + Diphosphate + L-Cysteinyl-tRNA(Cys) (R03650, EC 6.1.1.16). Catalysed by cysteinyl-tRNA synthetase: CysRS-m (108654316), CysRS (108652942).
- L-Glutamine => Glutaminyl-tRNA. ATP + L-Glutamine + tRNA(Gln) <=> AMP + Diphosphate + Glutaminyl-tRNA (R03652, EC 6.1.1.18). Catalysed by glutaminyl-tRNA synthetase: GlnRS (108657504).
- Glutaminyl-tRNA => L-Glutamyl-tRNA(Gln). Glutaminyl-tRNA + L-Glutamate + Orthophosphate + ADP <=> L-Glutamyl-tRNA(Gln) + L-Glutamine + ATP + H2O (R03905, EC 6.3.5.7). Catalysed by aspartyl-tRNA(Asn)/glutamyl-tRNA(Gln) amidotransferase subunit A: GatA; aspartyl-tRNA(Asn)/glutamyl-tRNA(Gln) amidotransferase subunit B: GatB; aspartyl-tRNA(Asn)/glutamyl-tRNA(Gln) amidotransferase subunit C: GatC.
- Glycine => Glycyl-tRNA(Gly). ATP + Glycine + tRNA(Gly) <=> AMP + Diphosphate + Glycyl-tRNA(Gly) (R03654, EC 6.1.1.14). Catalysed by glycyl-tRNA synthetase: GlyRS (108650918).
- L-Histidine => L-Histidyl-tRNA(His). ATP + L-Histidine + tRNA(His) <=> AMP + Diphosphate + L-Histidyl-tRNA(His) (R03655, EC 6.1.1.21). Catalysed by histidyl-tRNA synthetase: HisRS (108657402).
- L-Isoleucine => L-Isoleucyl-tRNA(Ile). ATP + L-Isoleucine + tRNA(Ile) <=> AMP + Diphosphate + L-Isoleucyl-tRNA(Ile) (R03656, EC 6.1.1.5). Catalysed by isoleucyl-tRNA synthetase: IleRS-m (108650864), IleRS (108651844).
- L-Leucine => L-Leucyl-tRNA. ATP + L-Leucine + tRNA(Leu) <=> AMP + Diphosphate + L-Leucyl-tRNA (R03657, EC 6.1.1.4). Catalysed by leucyl-tRNA synthetase: LeuRS-m (108651368), LeuRS (115563613).
- L-Lysine => L-Lysyl-tRNA. ATP + L-Lysine + tRNA(Lys) <=> AMP + Diphosphate + L-Lysyl-tRNA (R03658, EC 6.1.1.6). Catalysed by lysyl-tRNA synthetase, class II: LysRS (108656767).
- L-Methionine => L-Methionyl-tRNA. ATP + L-Methionine + tRNA(Met) <=> AMP + Diphosphate + L-Methionyl-tRNA (R03659, EC 6.1.1.10). Catalysed by methionyl-tRNA synthetase: MetRS (108653328), MetRS-m (115563747).
- L-Methionyl-tRNA + 10-Formyltetrahydrofolate <=> Tetrahydrofolate + N-Formylmethionyl-tRNA (R03940, EC 2.1.2.9). Catalysed by methionyl-tRNA formyltransferase: 115564795.
- L-Phenylalanine => L-Phenylalanyl-tRNA(Phe). ATP + L-Phenylalanine + tRNA(Phe) <=> AMP + Diphosphate + L-Phenylalanyl-tRNA(Phe) (R03660, EC 6.1.1.20). Catalysed by phenylalanyl-tRNA synthetase alpha chain: PheRS-m (108654418), alpha-PheRS (108655430), 115565279; phenylalanyl-tRNA synthetase beta chain: beta-PheRS (108648961).
- L-Proline => L-Prolyl-tRNA(Pro). ATP + L-Proline + tRNA(Pro) <=> AMP + Diphosphate + L-Prolyl-tRNA(Pro) (R03661, EC 6.1.1.15). Catalysed by prolyl-tRNA synthetase: ProRS-m (108651015); bifunctional glutamyl/prolyl-tRNA synthetase: GluProRS (108653886).
- L-Serine => L-Seryl-tRNA(Ser). ATP + L-Serine + tRNA(Ser) <=> AMP + Diphosphate + L-Seryl-tRNA(Ser) (R03662, EC 6.1.1.11). Catalysed by seryl-tRNA synthetase: Slimp (108659865), SerRS-m (115561819), SerRS (115562106).
- L-Threonine => L-Threonyl-tRNA(Thr). ATP + L-Threonine + tRNA(Thr) <=> AMP + Diphosphate + L-Threonyl-tRNA(Thr) (R03663, EC 6.1.1.3). Catalysed by threonyl-tRNA synthetase: ThrRS (115563486).
- L-Tryptophan => L-Tryptophanyl-tRNA(Trp). ATP + L-Tryptophan + tRNA(Trp) <=> AMP + Diphosphate + L-Tryptophanyl-tRNA(Trp) (R03664, EC 6.1.1.2). Catalysed by tryptophanyl-tRNA synthetase: TrpRS (108658749), TrpRS-m (108652091).
- L-Valine => L-Valyl-tRNA(Val). ATP + L-Valine + tRNA(Val) <=> AMP + Diphosphate + L-Valyl-tRNA(Val) (R03665, EC 6.1.1.9). Catalysed by valyl-tRNA synthetase: ValRS (108653748), ValRS-m (108650396).
- L-Aspartate => L-Aspartyl-tRNA(Asp). tRNA(Asp) + L-Aspartate + ATP <=> L-Aspartyl-tRNA(Asp) + Diphosphate + AMP (R05577, EC 6.1.1.12). Catalysed by aspartyl-tRNA synthetase: AspRS-m (115562353); aspartyl-tRNA synthetase: AspRS (108654644).
- L-Glutamate => L-Glutamyl-tRNA(Glu). tRNA(Glu) + L-Glutamate + ATP <=> L-Glutamyl-tRNA(Glu) + Diphosphate + AMP (R05578, EC 6.1.1.17). Catalysed by glutamyl-tRNA synthetase: GluRS-m (108651137); bifunctional glutamyl/prolyl-tRNA synthetase: GluProRS.
- L-Serine => L-Seryl-tRNA(Sec). ATP + L-Serine + tRNA(Sec) <=> AMP + Diphosphate + L-Seryl-tRNA(Sec) (R08218, EC 6.1.1.11). Catalysed by seryl-tRNA synthetase: Slimp, SerRS-m, SerRS.
- L-Seryl-tRNA(Sec) => O-Phosphoseryl-tRNA(Sec). L-Seryl-tRNA(Sec) + ATP <=> O-Phosphoseryl-tRNA(Sec) + ADP (R08223, EC 2.7.1.164). Catalysed by O-phosphoseryl-tRNA(Sec) kinase: Pstk (108656631).
- O-Phosphoseryl-tRNA(Sec) => L-Selenocysteinyl-tRNA(Sec). O-Phosphoseryl-tRNA(Sec) + Selenophosphoric acid + H2O <=> L-Selenocysteinyl-tRNA(Sec) + 2 Orthophosphate (R08224, EC 2.9.1.2). Catalysed by O-phospho-L-seryl-tRNASec:L-selenocysteinyl-tRNA synthase: SecS (108659255).
